Urate degradation in Aspergillus sydowii CBS 593.65

Class: Purine metabolism. Proteins placed by automatic annotation (unreviewed entries).

Sub-pathway: (S)-allantoin from urate
Step 1 of 3: factor independent urate hydroxylase (EC 1.7.3.3). Genes: ASPSYDRAFT_151560 (A0A1L9TGN6)
  urate + O2 + H2O = 5-hydroxyisourate + H2O2 [RHEA:21368]
